FMN biosynthesis in Tessaracoccus oleiagri

Class: Cofactor biosynthesis. Proteins placed by automatic annotation (unreviewed entries).

Sub-pathway: FMN from riboflavin (ATP route)
Step 1 of 1: riboflavin kinase (EC 2.7.1.26); FAD synthase (EC 2.7.7.2). Genes: SAMN04488242_2230 (A0A1G9LQ35)
  riboflavin + ATP = FMN + ADP + H(+) [RHEA:14357]
  FMN + ATP + H(+) = FAD + diphosphate [RHEA:17237]
